One subsystem of Gut microbiome atlas model msp_0636, a genome-scale metabolic model of Alistipes [Bacteroidales] bacterium 55 9 (metagenomic species pangenome msp_0636): 11 reactions.
The model file names no subsystems; reactions are grouped by the subsystem or pathway that their identifiers have in BiGG, VMH, KEGG or MetaCyc, so a group may be only a fragment of its pathway.

1. (S)-Malate:NADP+ oxidoreductase(oxaloacetate-decarboxylating), EC 1.1.1.38, 1.1.1.39, 1.1.1.40, 4.1.1.3
   NAD + L-Malate <=> NADH + CO2 + Pyruvate  (cytosol)

2. ATP:pyruvate,water phosphotransferase, EC 2.7.9.2
   H2O + ATP + Pyruvate => Phosphate + AMP + Phosphoenolpyruvate + H+  (cytosol)

3. ATP:pyruvate,orthophosphate phosphotransferase, EC 2.7.9.1
   PPi + AMP + Phosphoenolpyruvate => ATP + Phosphate + Pyruvate + H+  (cytosol)

4. (S)-Malate:NADP+ oxidoreductase(oxaloacetate-decarboxylating), EC 1.1.1.38, 1.1.1.39, 1.1.1.40, 4.1.1.3
   NADP + L-Malate <=> NADPH + CO2 + Pyruvate  (cytosol)

5. (R)-Lactate:NAD+ oxidoreductase, EC 1.1.1.28
   NADH + Pyruvate + H+ => NAD + D-Lactate  (cytosol)

6. Oxaloacetate carboxy-lyase, EC 4.1.1.3
   Oxaloacetate + H+ => CO2 + Pyruvate  (cytosol)

7. Acetyl adenylate:CoA ligase (AMP-forming), EC 6.2.1.1
   CoA + Acetyl adenylate => AMP + Acetyl-CoA  (cytosol)

8. Acetyl-CoA hydrolase, EC 3.1.2.1
   H2O + Acetyl-CoA => CoA + Acetate + H+  (cytosol)

9. Acetate:CoA ligase (AMP-forming), EC 6.2.1.1
   PPi + Acetyl adenylate => ATP + Acetate + H+  (cytosol)

10. S-(2-Hydroxyacyl)glutathione hydrolase, EC 3.1.2.6
   H2O + (R)-S-Lactoylglutathione => GSH + H+ + D-Lactate  (cytosol)

11. (R)-S-Lactoylglutathione methylglyoxal-lyase (isomerizing), EC 4.4.1.5
   (R)-S-Lactoylglutathione => GSH + 2-Oxopropanal  (cytosol)

Subsystem: Pyruvate metabolism